MapMan bin: External stimuli response > pathogen > defense mechanisms > systemic acquired resistance (SAR) > regulatory protein (NPR1)
Species: Lotus japonicus
Database: MapMan bin assignment (PLAZA 5.0)
Identifier: 26.9.3.1.1
Parent bin: External stimuli response > pathogen > defense mechanisms > systemic acquired resistance (SAR)

Genes assigned to this bin (1):
- Lj6g0023749
